Protoheme biosynthesis in Pandoraea oxalativorans

Class: Porphyrin-containing compound metabolism. Proteins placed by automatic annotation (unreviewed entries).

Sub-pathway: protoheme from protoporphyrin-IX
Step 1 of 1: protoporphyrin ferrochelatase (EC 4.98.1.1); coproporphyrin ferrochelatase (EC 4.99.1.9). Genes: hemH (MB84_25180, A0A192B1K0)
  heme b + 2 H(+) = protoporphyrin IX + Fe(2+) [RHEA:22584]
  Fe-coproporphyrin III + 2 H(+) = coproporphyrin III + Fe(2+) [RHEA:49572]

Not placed at a step:
Other members. Genes: MB84_11065 (A0A0E3YAY4)
